MapMan bin: Cellular respiration > oxidative phosphorylation > NADH dehydrogenase complex > non-core modules > component NduFS4
Species: Micromonas commoda
Database: MapMan bin assignment (PLAZA 5.0)
Identifier: 2.4.1.4.3
Parent bin: Cellular respiration > oxidative phosphorylation > NADH dehydrogenase complex > non-core modules

Genes assigned to this bin (1):
- MCO13G023
